Organism: Candidatus Nanopelagicus abundans. Proteins placed by automatic annotation (unreviewed entries).

Sub-pathway: 5-phospho-alpha-D-ribose 1-diphosphate from D-ribose 5-phosphate (route I)
Step 1 of 1: ribose-phosphate diphosphokinase (EC 2.7.6.1). Genes: prs (B1sIIB91_05085, A0A249L578)
  D-ribose 5-phosphate + ATP = 5-phospho-alpha-D-ribose 1-diphosphate + AMP + H(+) [RHEA:15609]

Pathway: 5-phospho-alpha-D-ribose 1-diphosphate biosynthesis (metabolic intermediate biosynthesis) in Candidatus Nanopelagicus abundans.
